Organism: Sequoiadendron giganteum
Source: MapMan bin assignment (PLAZA 5.0)

Component RPN1 (1):
SEGI_41616

Component RPN11 (4):
SEGI_07914 SEGI_03705 SEGI_02834 SEGI_19304

Component RPN12 (1):
SEGI_23551

Component RPN13 (1):
SEGI_14233

Component RPN2 (2):
SEGI_01710, SEGI_25283

Component RPN3 (1):
SEGI_21425

Component RPN5 (3):
SEGI_11970, SEGI_19131, SEGI_31389

Component RPN6 (2):
SEGI_16733, SEGI_41158

Component RPN7 (2):
SEGI_11838, SEGI_32179

Component RPN8 (1):
SEGI_36301

Component RPN9 (2):
SEGI_14724, SEGI_23544

MapMan bin: Protein homeostasis > ubiquitin-proteasome system > 26S proteasome > 19S regulatory particle > non-ATPase components
Identifier: 19.2.5.2.2
Parent bin: Protein homeostasis > ubiquitin-proteasome system > 26S proteasome > 19S regulatory particle
Child terms with annotated genes: Protein homeostasis > ubiquitin-proteasome system > 26S proteasome > 19S regulatory particle > non-ATPase components > regulatory component RPN1 (1); Protein homeostasis > ubiquitin-proteasome system > 26S proteasome > 19S regulatory particle > non-ATPase components > regulatory component RPN11 (4); Protein homeostasis > ubiquitin-proteasome system > 26S proteasome > 19S regulatory particle > non-ATPase components > regulatory component RPN12 (1); Protein homeostasis > ubiquitin-proteasome system > 26S proteasome > 19S regulatory particle > non-ATPase components > regulatory component RPN13 (1); Protein homeostasis > ubiquitin-proteasome system > 26S proteasome > 19S regulatory particle > non-ATPase components > regulatory component RPN2 (2); Protein homeostasis > ubiquitin-proteasome system > 26S proteasome > 19S regulatory particle > non-ATPase components > regulatory component RPN3 (1); Protein homeostasis > ubiquitin-proteasome system > 26S proteasome > 19S regulatory particle > non-ATPase components > regulatory component RPN5 (3); Protein homeostasis > ubiquitin-proteasome system > 26S proteasome > 19S regulatory particle > non-ATPase components > regulatory component RPN6 (2); Protein homeostasis > ubiquitin-proteasome system > 26S proteasome > 19S regulatory particle > non-ATPase components > regulatory component RPN7 (2); Protein homeostasis > ubiquitin-proteasome system > 26S proteasome > 19S regulatory particle > non-ATPase components > regulatory component RPN8 (1); Protein homeostasis > ubiquitin-proteasome system > 26S proteasome > 19S regulatory particle > non-ATPase components > regulatory component RPN9 (2)
